Regulon: Do001930.1 targets
Species: Dichanthelium oligosanthes
Database: PlantRegMap
Method: promoter scan with the factor's binding motif, no further support

Genes with the motif in their promoter (276):
Do008922.1, Do016186.1, Do012241.1, Do019003.1, Do002047.1, Do017852.1, Do016378.1, Do005288.1, Do029263.1, Do017329.1, Do009880.1, Do021623.1, Do002096.1, Do005649.1, Do018968.1, Do016443.1, Do028801.1, Do012606.1, Do008348.1, Do001913.1, Do003079.1, Do006407.1, Do005076.1, Do029730.1, Do022438.1,
Do001236.1, Do029443.1, Do028991.1, Do011086.1, Do021408.1, Do001548.1, Do011600.1, Do019910.1, Do028136.1, Do007286.1, Do007984.1, Do001366.1, Do025789.1, Do009036.1, Do025131.1, Do027515.1, Do013965.1, Do025019.1, Do007782.1, Do024502.1, Do016977.1, Do017508.1, Do025181.1, Do003951.1, Do003456.1,
Do004983.1, Do030019.1, Do017310.1, Do007400.1, Do030142.1, Do015191.1, Do003655.1, Do011514.1, Do003982.1, Do002488.1, Do004208.1, Do010735.1, Do010607.1, Do010834.1, Do024079.1, Do016810.1, Do018958.1, Do017511.1, Do015761.1, Do019391.1, Do022151.1, Do021649.1, Do011708.1, Do020619.1, Do019050.1,
Do010282.1, Do008037.1, Do029817.1, Do007573.1, Do018471.1, Do011519.1, Do027681.1, Do022018.1, Do004723.1, Do004433.1, Do004782.1, Do001056.1, Do021298.1, Do017505.1, Do011319.1, Do021709.1, Do027137.1, Do009860.1, Do008212.1, Do016652.1, Do007911.1, Do026766.1, Do002849.1, Do013768.1, Do011328.1,
Do022508.1, Do027415.1, Do029025.1, Do019500.1, Do028961.1, Do001858.1, Do000936.1, Do028680.1, Do027134.1, Do007020.1, Do014322.1, Do026697.1, Do016593.1, Do020910.1, Do019513.1, Do006295.1, Do006810.1, Do020493.1, Do020220.1, Do023838.1, Do008650.1, Do007136.1, Do006585.1, Do023631.1, Do026658.1,
Do011985.1, Do028353.1, Do006355.1, Do010772.1, Do017549.1, Do013840.1, Do011222.1, Do019457.1, Do025588.1, Do008276.1, Do019886.1, Do000595.1, Do000340.1, Do004765.1, Do011298.1, Do011291.1, Do022148.1, Do011464.1, Do019233.1, Do029274.1, Do005838.1, Do016803.1, Do013589.1, Do015566.1, Do013316.1,
Do007019.1, Do028097.1, Do000889.1, Do006833.1, Do019954.1, Do005911.1, Do009150.1, Do027709.1, Do027600.1, Do009568.1, Do019178.1, Do020474.1, Do017907.1, Do018549.1, Do029692.1, Do025148.1, Do019695.1, Do012253.1, Do019947.1, Do017347.1, Do022932.1, Do008955.1, Do021559.1, Do028901.1, Do018455.1,
Do010712.1, Do021389.1, Do002005.1, Do018465.1, Do021640.1, Do027986.1, Do023332.1, Do015074.1, Do011277.1, Do002527.1, Do024680.1, Do018628.1, Do025685.1, Do029928.1, Do014698.1, Do026276.1, Do006592.1, Do021914.1, Do023018.1, Do004843.1, Do005995.1, Do022836.1, Do003675.1, Do015737.1, Do008277.1,
Do012731.1, Do007707.1, Do008701.1, Do028712.1, Do020706.1, Do015100.1, Do029294.1, Do025259.1, Do024052.1, Do000192.1, Do023121.1, Do019476.1, Do007800.1, Do027501.1, Do021883.1, Do010567.1, Do028117.1, Do027016.1, Do012014.1, Do020283.1, Do009726.1, Do004300.1, Do020271.1, Do028027.1, Do028714.1,
Do018745.1, Do000177.1, Do022277.1, Do019140.1, Do012150.1, Do018912.1, Do017056.1, Do023961.1, Do017753.1, Do024945.1, Do015098.1, Do016861.1, Do008452.1, Do012522.1, Do005252.1, Do004412.1, Do021386.1, Do026273.1, Do006463.1, Do029234.1, Do029280.1, Do029296.1, Do022973.1, Do022501.1, Do009622.1,
Do016187.1, Do000366.1, Do027097.1, Do000709.1, Do012654.1, Do014793.1, Do005105.1, Do002861.1, Do029188.1, Do006963.1, Do025868.1, Do004628.1, Do000659.1, Do014178.1, Do023922.1, Do009674.1, Do008280.1, Do016019.1, Do018711.1, Do024773.1, Do003931.1, Do002434.1, Do011981.1, Do020032.1, Do011901.1,
Do017084.1
